RNA biosynthesis > organelle machinery > RNA polymerase activities > plastid-encoded RNA polymerase (PEP) complex > regulatory co-factor components
Oryza sativa Japonica Group, MapMan bin assignment (MapMan store resource 541)

Identifier: 15.6.1.2.3
Parent bin: RNA biosynthesis > organelle machinery > RNA polymerase activities > plastid-encoded RNA polymerase (PEP) complex
Child terms with annotated genes: RNA biosynthesis > organelle machinery > RNA polymerase activities > plastid-encoded RNA polymerase (PEP) complex > regulatory co-factor components > component TAC5 (1); RNA biosynthesis > organelle machinery > RNA polymerase activities > plastid-encoded RNA polymerase (PEP) complex > regulatory co-factor components > component TAC9 (1); RNA biosynthesis > organelle machinery > RNA polymerase activities > plastid-encoded RNA polymerase (PEP) complex > regulatory co-factor components > component TAC13 (1); RNA biosynthesis > organelle machinery > RNA polymerase activities > plastid-encoded RNA polymerase (PEP) complex > regulatory co-factor components > component TAC16 (1); RNA biosynthesis > organelle machinery > RNA polymerase activities > plastid-encoded RNA polymerase (PEP) complex > regulatory co-factor components > component TAC17 (2); RNA biosynthesis > organelle machinery > RNA polymerase activities > plastid-encoded RNA polymerase (PEP) complex > regulatory co-factor components > component TAC18 (1); RNA biosynthesis > organelle machinery > RNA polymerase activities > plastid-encoded RNA polymerase (PEP) complex > regulatory co-factor components > FSD2-interacting component PRDA1 (1)

RNA biosynthesis > organelle machinery > RNA polymerase activities > plastid-encoded RNA polymerase (PEP) complex > regulatory co-factor components > component TAC5 (1):
- LOC4336393 (protein disulfide isomerase pTAC5, chloroplastic)

RNA biosynthesis > organelle machinery > RNA polymerase activities > plastid-encoded RNA polymerase (PEP) complex > regulatory co-factor components > component TAC9 (1):
LOC4325759

RNA biosynthesis > organelle machinery > RNA polymerase activities > plastid-encoded RNA polymerase (PEP) complex > regulatory co-factor components > component TAC13 (1):
- LOC4334632 (uncharacterized LOC4334632)

RNA biosynthesis > organelle machinery > RNA polymerase activities > plastid-encoded RNA polymerase (PEP) complex > regulatory co-factor components > component TAC16 (1):
- LOC4338302 (protein PLASTID TRANSCRIPTIONALLY ACTIVE 16, chloroplastic)

RNA biosynthesis > organelle machinery > RNA polymerase activities > plastid-encoded RNA polymerase (PEP) complex > regulatory co-factor components > component TAC17 (2):
LOC4331034 LOC4336869

RNA biosynthesis > organelle machinery > RNA polymerase activities > plastid-encoded RNA polymerase (PEP) complex > regulatory co-factor components > component TAC18 (1):
- LOC107278175 (uncharacterized LOC107278175)

RNA biosynthesis > organelle machinery > RNA polymerase activities > plastid-encoded RNA polymerase (PEP) complex > regulatory co-factor components > FSD2-interacting component PRDA1 (1):
- LOC4350378 (protein PEP-RELATED DEVELOPMENT ARRESTED 1 homolog, chloroplastic-like)
